# Ribosome - Streptococcus ruminantium
KEGG pathway srq03010
Organism: Streptococcus ruminantium (Prokaryotes > Bacteria > Bacilli > Streptococcus)
Projected from a reference pathway through KEGG orthologs, so not all of it need apply to this organism.
Class: Genetic Information Processing > Translation

[Genes]
  SR187_5475: 30S ribosomal protein S1 [K02945]
  SR187_9025: 30S ribosomal protein S2 [K02967]
  SR187_0500: 30S ribosomal protein S3 [K02982]
  SR187_9975: 30S ribosomal protein S4 [K02986]
  SR187_0550: 30S ribosomal protein S5 [K02988]
  SR187_8235: 30S ribosomal protein S6 [K02990]
  SR187_0920: 30S ribosomal protein S7 [K02992]
  SR187_0535: 30S ribosomal protein S8 [K02994]
  SR187_8740: 30S ribosomal protein S9 [K02996]
  SR187_0465: 30S ribosomal protein S10 [K02946]
  SR187_0585: 30S ribosomal protein S11 [K02948]
  SR187_0915: 30S ribosomal protein S12 [K02950]
  SR187_0580: 30S ribosomal protein S13 [K02952]
  SR187_6680: 30S ribosomal protein S14 [K02954]
  SR187_8845: 30S ribosomal protein S15 [K02956]
  SR187_5375: 30S ribosomal protein S16 [K02959]
  SR187_0515: 30S ribosomal protein S17 [K02961]
  SR187_8225: 30S ribosomal protein S18 [K02963]
  SR187_0490: 30S ribosomal protein S19 [K02965]
  SR187_4160: 30S ribosomal protein S20 [K02968]
  SR187_3790: 30S ribosomal protein S21 [K02970]
  SR187_7140: 50S ribosomal protein L1 [K02863]
  SR187_0485: 50S ribosomal protein L2 [K02886]
  SR187_0470: 50S ribosomal protein L3 [K02906]
  SR187_0475: 50S ribosomal protein L4 [K02926]
  SR187_0530: 50S ribosomal protein L5 [K02931]
  SR187_0540: 50S ribosomal protein L6 [K02933]
  SR187_4635: 50S ribosomal protein L7/L12 [K02935]
  SR187_9990: 50S ribosomal protein L9 [K02939]
  SR187_4630: 50S ribosomal protein L10 [K02864]
  SR187_7145: 50S ribosomal protein L11 [K02867]
  SR187_8745: 50S ribosomal protein L13 [K02871]
  SR187_0520: 50S ribosomal protein L14 [K02874]
  SR187_0560: 50S ribosomal protein L15 [K02876]
  SR187_0505: 50S ribosomal protein L16 [K02878]
  SR187_0595: 50S ribosomal protein L17 [K02879]
  SR187_0545: 50S ribosomal protein L18 [K02881]
  SR187_6715: 50S ribosomal protein L19 [K02884]
  SR187_6190: 50S ribosomal protein L20 [K02887]
  SR187_5445: 50S ribosomal protein L21 [K02888]
  SR187_0495: 50S ribosomal protein L22 [K02890]
  SR187_0480: 50S ribosomal protein L23 [K02892]
  SR187_0525: 50S ribosomal protein L24 [K02895]
  SR187_5440: 50S ribosomal protein L27 [K02899]
  SR187_1670: 50S ribosomal protein L28 [K02902]
  SR187_0510: 50S ribosomal protein L29 [K02904]
  SR187_0555: 50S ribosomal protein L30 [K02907]
  SR187_6660: type B 50S ribosomal protein L31 [K02909]
  SR187_1420: 50S ribosomal protein L32 [K02911]
  SR187_1415: 50S ribosomal protein L33 [K02913]
  SR187_9290: 50S ribosomal protein L34 [K02914]
  SR187_6195: 50S ribosomal protein L35 [K02916]
  SR187_0115: Small Subunit Ribosomal RNA [K01977]
  SR187_2085: Small Subunit Ribosomal RNA [K01977]
  SR187_0620: Small Subunit Ribosomal RNA [K01977]
  SR187_1675: Small Subunit Ribosomal RNA [K01977]
  SR187_1690: Large Subunit Ribosomal RNA [K01980]
  SR187_2095: Large Subunit Ribosomal RNA [K01980]
  SR187_0125: Large Subunit Ribosomal RNA [K01980]
  SR187_0630: Large Subunit Ribosomal RNA [K01980]
  SR187_1695: 5S RNA [K01985]
  SR187_2100: 5S RNA [K01985]
  SR187_0130: 5S RNA [K01985]
  SR187_0635: 5S RNA [K01985]
